esterified suberin biosynthesis

Organism: Zea mays CML322
Source: MaizeGDB_E2P2_CML322 E2P2 pathway table (computationally predicted pathway/genome database)

Reactions in order:
1. feruloyl-CoA + 16-hydroxypalmitate => coenzyme A + 16-feruloyloxypalmitate (EC 2.3.1.188; RXN-10749)
   enzyme: omega-hydroxypalmitate O-feruloyl transferase, encoded by Zm00025ab028810, Zm00025ab152040, Zm00025ab232130, Zm00025ab377900, Zm00025ab380490, Zm00025ab435170

Genes (6): Zm00025ab028810, Zm00025ab152040, Zm00025ab232130, Zm00025ab377900, Zm00025ab380490, Zm00025ab435170

Identifier: PWY-7120
Pathway class: Metabolic Clusters; Plant Cell Structures
Linked pathways: 16-hydroxypalmitate -> suberin monomers biosynthesis
Evidence in the reference record: experimental
References: PMID 19759341, 19846769, 17259262

Summary (from the reference record of this pathway):
Suberin is a polymeric plant cell wall constituent mainly found in the epidermal tissues of underground plant parts. Suberin consists of two domains, a polyaromatic and a polyaliphatic domain. The polyaromatics are predominately located within the primary cell wall, and the polyaliphatics are located between the primary cell wall and the plasmalemma. The two domains are supposed to be cross-linked. Esterification of the different aliphatic monomers to the aromatic components and glycerol may be an important means of achieving the cross-linking that is required to form a protective hydrophobic polymeric matrix [PMID 19846769].
